Reactions with no subsystem in Halococcus morrhuae DSM1307
Subsystem of AGORA2 Halococcus morrhuae DSM1307, a genome-scale metabolic model of Halococcus morrhuae DSM1307, version 2.01. It holds 1 reaction.

reaction | equation | compartment | EC | gene rule | PMID
biomass461 | 0.0030965 10-Formyltetrahydrofolate + 0.0030965 2-Demethylmenaquinone 8 + 0.0030965 5-Methyltetrahydrofolate + 0.0030965 acyl carrier protein + 0.0030965 Adenosylcobalamin + 0.42793 L-alanine + 0.0030965 S-Adenosyl-L-methionine + 0.2467 L-arginine + 0.20083 L-asparagine + 0.20083 L-aspartate + 40.1102 ATP + 0.0030965 calcium(2+) + 0.0030965 Chloride + 0.0030965 Coenzyme A + 0.0030965 Co2+ + 0.084104 CTP + 0.0030965 Cu2+ + 0.076146 L-cysteine + 0.011585 dATP + 0.020452 dCTP + 0.020452 dGTP + DNA replication + 0.010648 2,3-O-phytanyl-sn-glycero-1-phospho-myo-inositol + 0.011585 dTTP + 0.0030965 Flavin adenine dinucleotide oxidized + 0.0030965 Fe2+ + 0.0030965 Fe3+ + 0.21909 L-glutamine + 0.21909 L-glutamate + 0.50987 Glycine + 0.0030965 Reduced glutathione + 0.13541 GTP + 35.5403 Water + 0.079264 L-histidine + 0.2418 L-isoleucine + 0.0030965 potassium + 0.37539 L-leucine + 0.28544 L-lysine + 0.1278 L-methionine + 0.0030965 magnesium + 0.0030965 Mn2+ + 0.0030965 Menaquinone 8 + 0.0030965 Nicotinamide adenine dinucleotide + 0.0030965 Nicotinamide adenine dinucleotide phosphate + 0.15452 L-phenylalanine + 0.0030965 Protoheme + 0.18435 L-proline + Protein biosynthesis + 0.0030965 Putrescine + 0.0030965 Pyridoxal 5-phosphate + 0.0030965 Ubiquinone-8 + 0.0030965 Riboflavin + RNA transcription + 0.17946 L-serine + 0.0030965 Siroheme + 0.0030965 sulfate + 0.0030965 Spermidine + 0.0030965 5,6,7,8-Tetrahydrofolate + 0.0030965 Thiamine diphosphate + 0.21107 L-threonine + 0.047202 L-tryptophan + 0.12068 L-tyrosine + 0.090832 UTP + 0.35223 L-valine + 0.0030965 Zinc → 40 ADP + 0.0030965 apoprotein + Produced biomass + 0.0030965 Cobinamide + 0.0030965 5,6-Dimethylbenzimidazole + 40 proton + 39.9969 hydrogenphosphate + 0.48459 Diphosphate | cytoplasm | - | - | -